Organism: Lapidilactobacillus dextrinicus DSM 20335. Proteins placed by automatic annotation (unreviewed entries).

Other members. Genes: lspA (FC84_GL001416, A0A0R2BSQ4)

Pathway: lipoprotein biosynthesis (signal peptide cleavage) (protein modification) in Lapidilactobacillus dextrinicus DSM 20335.
